EMBL GEMs Streptomyces cacaoi subsp cacaoi NRRL B 1220: Vitamins and Cofactor Biosynthesis
Organism: Streptomyces cacaoi subsp cacaoi NRRL B 1220
10 reactions and 9 genes.
The model file names no subsystems; reactions are grouped by the subsystem or pathway that their identifiers have in BiGG, VMH, KEGG or MetaCyc, so a group may be only a fragment of its pathway.

1. Acyl Carrier Protein Synthase, EC 3.6.1.-
   CoA + H2O -> 2 H+ + Pantetheine 4'-phosphate + Adenosine 3',5'-bisphosphate  (cytosol)
   Genes: SCA03_RS14040 [WP_086817378_1]

2. Futalosine synthase
   Chorismate + H+ + IMP + Phosphoenolpyruvate -> CO2 + 2 Phosphate + Pyruvate + Futalosine  (cytosol)
   Genes: SCA03_RS05785 [WP_030880298_1]

3. Futalosine hydrolase, EC 3.2.2.26
   H2O + Futalosine -> Hypoxanthine + De-hypoxanthine futalosine  (cytosol)
   Genes: WP_086816469.1

4. Dehypoxanthinylfutalosine cyclase
   2 S-Adenosyl-L-methionine + 2 Flavodoxin reduced + De-hypoxanthine futalosine -> 2 5'-Deoxyadenosine + 2 Flavodoxin semi oxidized + 2 L-Methionine + Cyclic de-hypoxanthine futalosine  (cytosol)
   Genes: mqnC [WP_030880292_1] or WP_086816434.1

5. 1,4-dihydroxy-6-naphthoate synthase
   Cyclic de-hypoxanthine futalosine -> 1,4-Dihydroxy-2-naphthoate + D-Glyceraldehyde  (cytosol)
   Genes: SCA03_RS10520 [WP_086816467_1]

6. Hydroxymethylpyrimidine kinase (CTP)
   4-Amino-5-hydroxymethyl-2-methylpyrimidine + CTP -> 4-Amino-2-methyl-5-phosphomethylpyrimidine + CDP + H+  (cytosol)
   Genes: thiD [WP_086813988_1]

7. Hydroxymethylpyrimidine kinase (UTP)
   4-Amino-5-hydroxymethyl-2-methylpyrimidine + UTP -> 4-Amino-2-methyl-5-phosphomethylpyrimidine + H+ + UDP  (cytosol)
   Genes: thiD [WP_086813988_1]

8. Hydroxymethylpyrimidine kinase (GTP)
   4-Amino-5-hydroxymethyl-2-methylpyrimidine + GTP -> 4-Amino-2-methyl-5-phosphomethylpyrimidine + GDP + H+  (cytosol)
   Genes: thiD [WP_086813988_1]

9. 2C-methyl-D-erythritol 2,4 cyclodiphosphate dehydratase
   2-C-methyl-D-erythritol 2,4-cyclodiphosphate + H+ + Ferredoxin (reduced form 4:2) -> 1-hydroxy-2-methyl-2-(E)-butenyl 4-diphosphate + H2O + Ferredoxin (oxidized form 4:2)  (cytosol)
   Genes: ispG [WP_030887306_1]

10. Phosphopantothenate-cysteine ligase, EC 6.3.2.5
   D-4'-Phosphopantothenate + CTP + L-Cysteine -> N-((R)-4-Phosphopantothenoyl)-L-cysteine + CDP + H+ + Phosphate  (cytosol)
   Genes: coaBC [WP_030875688_1]

Genes: SCA03_RS14040, SCA03_RS10520, mqnC, WP_086816434.1, WP_086816469.1, SCA03_RS05785, thiD, ispG, coaBC